Organism: Quercus lobata
Source: MapMan bin assignment (PLAZA 5.0)

Genes assigned to this bin (1):
- QL10p000886

MapMan bin: Protein homeostasis > proteolysis > serine-type peptidase activities > chloroplast Clp-type protease complex > chaperone component ClpC
Identifier: 19.4.2.9.4
Parent bin: Protein homeostasis > proteolysis > serine-type peptidase activities > chloroplast Clp-type protease complex
